A KEGG organism pathway
Organism: Corynebacterium pelargi (Prokaryotes > Bacteria > Actinomycetota > Corynebacterium)
Genes are placed on KEGG's reference pathway by orthology. The organism may not use every step.

[Reactions]
* L-Glutamate => L-Glutamyl 5-phosphate. ATP + L-Glutamate <=> ADP + L-Glutamyl 5-phosphate (R00239, EC 2.7.2.11). Catalysed by glutamate 5-kinase: proB (CPELA_02825).
* L-Glutamyl 5-phosphate => L-Glutamate 5-semialdehyde. L-Glutamate 5-semialdehyde + Orthophosphate + NADP+ <=> L-Glutamyl 5-phosphate + NADPH + H+ (R03313, EC 1.2.1.41). Catalysed by glutamate-5-semialdehyde dehydrogenase: proA (CPELA_02835).

Name of this pathway: Carbapenem biosynthesis - Corynebacterium pelargi
KEGG pathway cpeg00332
Class: Metabolism > Biosynthesis of other secondary metabolites
